Glycine biosynthesis in Virgibacillus phasianinus

Class: Amino-acid biosynthesis. Proteins placed by automatic annotation (unreviewed entries).

Sub-pathway: glycine from L-serine
Step 1 of 1: glycine hydroxymethyltransferase (EC 2.1.2.1). Genes: glyA (CFK37_07835, A0A220U1Y0)
  (6R)-5,10-methylene-5,6,7,8-tetrahydrofolate + glycine + H2O = (6S)-5,6,7,8-tetrahydrofolate + L-serine [RHEA:15481]
